L-homocysteine biosynthesis in Oceanodroma tethys

Class: Amino-acid biosynthesis. Proteins placed by automatic annotation (unreviewed entries).

Sub-pathway: L-homocysteine from S-adenosyl-L-homocysteine
Step 1 of 1: adenosylhomocysteinase (EC 3.13.2.1). Genes: Ahcyl2 (HYDTET_R06767, A0A7K9LXW3), Ahcyl1 (HYDTET_R02948, A0A7K9MJ58), Ahcya (HYDTET_R10102, A0A7K9MPT0)
  S-adenosyl-L-homocysteine + H2O = L-homocysteine + adenosine [RHEA:21708]
